Cell division > cell cycle organisation > sister chromatid separation > spindle assembly checkpoint machinery > mitotic checkpoint kinase (BUB1)
Manihot esculenta, MapMan bin assignment (MapMan store resource 540)

Identifier: 13.2.5.5.1
Parent bin: Cell division > cell cycle organisation > sister chromatid separation > spindle assembly checkpoint machinery

Genes assigned to this bin (1):
- LOC110629950 (mitotic checkpoint serine/threonine-protein kinase BUB1)
